MapMan bin: Multi-process regulation > 14-3-3 regulatory system
Species: Spirodela polyrhiza
Database: MapMan bin assignment (MapMan store resource 545)
Identifier: 27.4
Parent bin: Multi-process regulation
Child terms with annotated genes: Multi-process regulation > 14-3-3 regulatory system > 14-3-3 phosphoprotein-binding protein (GRF) (11)

Multi-process regulation > 14-3-3 regulatory system > 14-3-3 phosphoprotein-binding protein (GRF) (11):
spipo20g0023200, spipo8g0053900, spipo24g0010500, spipo20g0023300, spipo4g0006000, spipo15g0031200, spipo20g0023100, spipo20g0023000, spipo18g0025600, spipo19g0009500, spipo10g0046200
